Other Amino Acid Metabolism in Nocardia mexicana NBRC 108244
Subsystem of EMBL GEMs Nocardia mexicana NBRC 108244, a genome-scale metabolic model of Nocardia mexicana NBRC 108244. It holds 4 reactions and 5 genes.
The model file names no subsystems; reactions are grouped by the subsystem or pathway that their identifiers have in BiGG, VMH, KEGG or MetaCyc, so a group may be only a fragment of its pathway.

- H2O + Acetamide → Acetate + Ammonium in the cytosol. Amidase (EC 3.5.1.4), encoded by WP_068015477.1 or WP_084519224.1.
- Choline + NAD+ → Betaine aldehyde + H+ + NADH in the cytosol. Choline dehydrogenase (EC 1.1.1.1), encoded by WP_068014331.1 or WP_068017663.1.
- D-Alanine + H2O + O2 → Hydrogen peroxide + Ammonium + Pyruvate in the cytosol. D amino acid oxidase (EC 1.4.3.3), encoded by WP_068027626.1.
- H+ + Ammonium hydroxide ⇌ H2O + Ammonium in the cytosol. NH4OH dissociation, no gene assigned.

Genes: WP_068015477.1, WP_084519224.1, WP_068014331.1, WP_068017663.1, WP_068027626.1